Organism: Spirodela polyrhiza
Source: MapMan bin assignment (PLAZA 5.0)

Genes assigned to this bin (2):
- Spipo0G0179100
- Spipo1G0110400

MapMan bin: Amino acid metabolism > degradation > branched-chain amino acid > acyl-CoA dehydrogenase oxidation > electron transfer flavoprotein-ubiquinone oxidoreductase (ETF-QO)
Identifier: 4.2.7.8.2
Parent bin: Amino acid metabolism > degradation > branched-chain amino acid > acyl-CoA dehydrogenase oxidation
